Organism: Stieleria neptunia. Proteins placed by automatic annotation (unreviewed entries).

Sub-pathway: UMP from uracil
Step 1 of 1: uracil phosphoribosyltransferase (EC 2.4.2.9). Genes: upp (Enr13x_50790, A0A518HWR7)
  UMP + diphosphate = 5-phospho-alpha-D-ribose 1-diphosphate + uracil [RHEA:13017]

Pathway: UMP biosynthesis via salvage pathway (pyrimidine metabolism) in Stieleria neptunia.
